UDP-alpha-D-xylose biosynthesis in Bordetella genomosp. 9

Class: Nucleotide-sugar biosynthesis. Proteins placed by automatic annotation (unreviewed entries).

Other members. Genes: CAL13_04285 (A0A1W6YX94), CAL26_22030 (A0A261R6M4)
